Carbohydrate-active enzymes of one genome, by CAZy family (locus or protein name [GenBank protein]).
Glycoside Hydrolases (GH) in 49 proteins; GlycosylTransferases (GT) in 46 proteins; Polysaccharide Lyases (PL) in 7 proteins; Carbohydrate Esterases (CE) in 11 proteins; Carbohydrate-Binding Modules (CBM) in 26 proteins

GH1
  QF06_18085 [AJO60292.1]
  QF06_00665 [AJO57041.1]
  QF06_01840 [AJO57257.1]
GH3
  QF06_20015 [AJO60622.1]
GH4
  QF06_17750 [AJO60228.1]
  QF06_13340 [AJO59416.1]
  QF06_02470 [AJO57368.1]
  QF06_02960 [AJO57463.1]
GH5+CBM3
  QF06_08135 [AJO58436.1]
GH11
  QF06_08545 [AJO58509.1]
GH13
  QF06_02780 [AJO57427.1]
  QF06_13960 [AJO59511.1]
  QF06_00375 [AJO56987.1]
  QF06_15650 [AJO59828.1]
GH13+CBM26
  QF06_00475 [AJO57006.1]
GH16
  QF06_18005 [AJO60278.1]
GH18
  QF06_15390 [AJO59778.1]
  QF06_05910 (fragment) [AJO58005.1]
  QF06_05915 (fragment) [AJO58006.1]
GH23
  QF06_08680 [AJO58531.1]
GH23+GH23
  QF06_04735 [AJO57784.1]
GH26
  QF06_01860 [AJO57261.1]
GH30
  QF06_08145 [AJO58438.1]
GH32
  QF06_17460 [AJO60173.1]
  QF06_15605 [AJO59820.1]
GH32+CBM66
  QF06_11705 [AJO59104.1]
GH42
  QF06_15445 [AJO59789.1]
  QF06_02445 [AJO57363.1]
GH43
  QF06_18135 [AJO60300.1]
  QF06_12610 [AJO59279.1]
GH43+CBM6
  QF06_08150 [AJO58439.1]
GH43+CBM91
  QF06_07840 [AJO58379.1]
GH46
  QF06_11630 [AJO59090.1]
GH51
  QF06_12455 [AJO60746.1]
  QF06_12565 [AJO59270.1]
GH53
  QF06_15440 [AJO59788.1]
GH65
  QF06_15655 [AJO59829.1]
GH68
  QF06_15600 [AJO59819.1]
GH73
  QF06_16310 [AJO59952.1]
  QF06_13865 [AJO59493.1]
GH105
  QF06_02405 [AJO57356.1]
  QF06_13255 [AJO59401.1]
GH126
  QF06_01110 [AJO57125.1]
GH171
  QF06_20010 [AJO60621.1]
GT1
  QF06_05090 [AJO57847.1]
  QF06_08835 [AJO58562.1]
  QF06_01780 [AJO57245.1]
GT2
  QF06_17430 [AJO60167.1]
  QF06_16165 [AJO59925.1]
  QF06_16200 [AJO59931.1]
  QF06_15540 [AJO59807.1]
  QF06_15515 [AJO59802.1]
  QF06_09020 [AJO58598.1]
  QF06_05710 [AJO57967.1]
  QF06_16230 [AJO59937.1]
  QF06_02555 [AJO57384.1]
  QF06_16265 [AJO59943.1]
  QF06_03135 [AJO57498.1]
  QF06_15525 [AJO59804.1]
  QF06_01125 [AJO57128.1]
  QF06_17395 [AJO60161.1]
  QF06_16260 [AJO59942.1]
  QF06_05460 [AJO57920.1]
GT4
  QF06_13625 [AJO59472.1]
  QF06_10645 [AJO58901.1]
  QF06_15535 [AJO59806.1]
  QF06_09425 [AJO58675.1]
  QF06_16235 [AJO59938.1]
  QF06_13640 [AJO59475.1]
  QF06_16160 [AJO59924.1]
  QF06_15545 [AJO59808.1]
  QF06_16185 [AJO59929.1]
GT5
  QF06_13660 [AJO59479.1]
GT8
  QF06_17665 [AJO60211.1]
GT26
  QF06_16280 [AJO59946.1]
GT28
  QF06_05690 [AJO57964.1]
  QF06_09165 [AJO58627.1]
  QF06_06635 [AJO58145.1]
GT35
  QF06_13655 [AJO59478.1]
GT51
  QF06_17190 [AJO60121.1]
  QF06_14075 [AJO60760.1]
  QF06_09360 [AJO58663.1]
  QF06_03985 [AJO57639.1]
GT119
  QF06_17500 [AJO60181.1]
  QF06_06630 [AJO58144.1]
  QF06_06450 [AJO58110.1]
GT122
  QF06_15530 [AJO59805.1]
GTnc
  QF06_02560 [AJO57385.1]
  QF06_17365 [AJO60155.1]
  QF06_02550 [AJO57383.1]
PL1
  QF06_08450 [AJO58491.1]
  QF06_02675 [AJO57406.1]
PL3
  QF06_15860 [AJO59866.1]
PL9
  QF06_16635 [AJO60015.1]
PL11
  QF06_02430 [AJO57361.1]
  QF06_02435 [AJO60680.1]
PL26
  QF06_02450 [AJO57364.1]
CE4
  QF06_07400 [AJO58294.1]
  QF06_03760 [AJO57595.1]
  QF06_05035 [AJO57838.1]
  QF06_02860 [AJO57443.1]
  QF06_19865 [AJO60613.1]
CE7
  QF06_00545 [AJO57019.1]
CE9
  QF06_15890 [AJO59872.1]
CE12
  QF06_02440 [AJO57362.1]
  QF06_18030 [AJO60283.1]
  QF06_02415 [AJO57358.1]
CE14
  QF06_09430 [AJO58676.1]
CBM34+GH13
  QF06_15680 [AJO59834.1]
CBM48+GH13
  QF06_13675 [AJO59481.1]
CBM50
  QF06_05420 [AJO57912.1]
  QF06_05225 [AJO57873.1]
  QF06_05905 [AJO58004.1]
  QF06_12255 [AJO59211.1]
  QF06_11190 [AJO59007.1]
  QF06_05900 [AJO58003.1]
  QF06_05355 [AJO57899.1]
  QF06_12115 [AJO59183.1]
  QF06_06055 [AJO58034.1]
  QF06_09695 [AJO58725.1]
CBM50+CBM50
  QF06_08720 [AJO58539.1]
CBM50+CBM50+CBM50
  QF06_03650 [AJO57574.1]
CBM50+CBM50+CBM50+CBM50
  QF06_08830 [AJO58561.1]
CBM50+CBM50+CBM50+CBM50+CBM50
  QF06_03625 [AJO57569.1]
CBM50+CBM50+GH18
  QF06_01775 [AJO57244.1]
  QF06_19070 [AJO60474.1]
CBM63
  QF06_08440 [AJO58489.1]
CBM68+CBM48+GH13
  QF06_13165 [AJO59383.1]

Together, these records describe Bacillus sp. YP1.